L-histidine biosynthesis in Aspergillus coremiiformis

Class: Amino-acid biosynthesis. Proteins placed by automatic annotation (unreviewed entries).

Sub-pathway: L-histidine from 5-phospho-alpha-D-ribose 1-diphosphate
Step 1 of 9: ATP phosphoribosyltransferase (EC 2.4.2.17). Genes: BDV28DRAFT_132294 (A0A5N6Z9N4)
  1-(5-phospho-beta-D-ribosyl)-ATP + diphosphate = 5-phospho-alpha-D-ribose 1-diphosphate + ATP [RHEA:18473]
Step 3 of 9: phosphoribosyl-AMP cyclohydrolase (EC 3.5.4.19); phosphoribosyl-ATP diphosphatase (EC 3.6.1.31); histidinol dehydrogenase (EC 1.1.1.23). Genes: BDV28DRAFT_132531 (A0A5N6Z806)
  1-(5-phospho-beta-D-ribosyl)-5'-AMP + H2O = 1-(5-phospho-beta-D-ribosyl)-5-[(5-phospho-beta-D-ribosylamino)methylideneamino]imidazole-4-carboxamide [RHEA:20049]
  1-(5-phospho-beta-D-ribosyl)-ATP + H2O = 1-(5-phospho-beta-D-ribosyl)-5'-AMP + diphosphate + H(+) [RHEA:22828]
  L-histidinol + 2 NAD(+) + H2O = L-histidine + 2 NADH + 3 H(+) [RHEA:20641]
Step 4 of 9: 1-(5-phosphoribosyl)-5-[(5-phosphoribosylamino)methylideneamino]imidazole-4-carboxamide isomerase (EC 5.3.1.16). Genes: BDV28DRAFT_128830 (A0A5N6ZD18)
  1-(5-phospho-beta-D-ribosyl)-5-[(5-phospho-beta-D-ribosylamino)methylideneamino]imidazole-4-carboxamide = 5-[(5-phospho-1-deoxy-D-ribulos-1-ylimino)methylamino]-1-(5-phospho-beta-D-ribosyl)imidazole-4-carboxamide [RHEA:15469]
Step 5 of 9: imidazole glycerol-phosphate synthase (EC 4.3.2.10); glutaminase (EC 3.5.1.2). Genes: BDV28DRAFT_139649 (A0A5N6YYD0)
  5-[(5-phospho-1-deoxy-D-ribulos-1-ylimino)methylamino]-1-(5-phospho-beta-D-ribosyl)imidazole-4-carboxamide + L-glutamine = D-erythro-1-(imidazol-4-yl)glycerol 3-phosphate + 5-amino-1-(5-phospho-beta-D-ribosyl)imidazole-4-carboxamide + L-glutamate + H(+) [RHEA:24793]
  L-glutamine + H2O = L-glutamate + NH4(+) [RHEA:15889]
Step 6 of 9: imidazoleglycerol-phosphate dehydratase (EC 4.2.1.19). Genes: BDV28DRAFT_144330 (A0A5N6YWQ7)
  D-erythro-1-(imidazol-4-yl)glycerol 3-phosphate = 3-(imidazol-4-yl)-2-oxopropyl phosphate + H2O [RHEA:11040]
Step 8 of 9: histidinol-phosphatase (EC 3.1.3.15). Genes: BDV28DRAFT_153202 (A0A5N6YT93)
  L-histidinol phosphate + H2O = L-histidinol + phosphate [RHEA:14465]
